N-acetylneuraminate degradation in Alistipes indistinctus YIT 12060

Class: Amino-sugar metabolism. Proteins placed by automatic annotation (unreviewed entries).

Sub-pathway: D-fructose 6-phosphate from N-acetylneuraminate
Step 5 of 5: glucosamine-6-phosphate deaminase (EC 3.5.99.6). Genes: nagB (HMPREF9450_01700, G5HAN5)
  alpha-D-glucosamine 6-phosphate + H2O = beta-D-fructose 6-phosphate + NH4(+) [RHEA:12172]
